# Chromatin organisation > post-translational histone modification > histone deacetylation > HD1 histone deacetylase family > class-I histone deacetylase activities > SNL-HDA19 histone deacetylase complex

Organism: Triticum turgidum
Source: MapMan bin assignment (PLAZA 5.0)

Chromatin organisation > post-translational histone modification > histone deacetylation > HD1 histone deacetylase family > class-I histone deacetylase activities > SNL-HDA19 histone deacetylase complex > deacetylase component HDA19 (3):
TRITD6Bv1G086310, TRITD7Bv1G147450, TRITD6Av1G081960

Chromatin organisation > post-translational histone modification > histone deacetylation > HD1 histone deacetylase family > class-I histone deacetylase activities > SNL-HDA19 histone deacetylase complex > key scaffold component SNL (3):
TRITD3Bv1G000950, TRITD1Bv1G000730, TRITD1Av1G000450

Chromatin organisation > post-translational histone modification > histone deacetylation > HD1 histone deacetylase family > class-I histone deacetylase activities > SNL-HDA19 histone deacetylase complex > associated component SAP18 (2):
TRITD6Bv1G022530, TRITD6Av1G015780

Chromatin organisation > post-translational histone modification > histone deacetylation > HD1 histone deacetylase family > class-I histone deacetylase activities > SNL-HDA19 histone deacetylase complex > associated component SAP30 (2):
TRITD2Bv1G000810, TRITD2Av1G000100

Chromatin organisation > post-translational histone modification > histone deacetylation > HD1 histone deacetylase family > class-I histone deacetylase activities > SNL-HDA19 histone deacetylase complex > associated component HDC1/Rxt3 (2):
TRITD3Av1G044240, TRITD3Bv1G052810

Identifier: 12.3.2.1.1.2
Parent bin: Chromatin organisation > post-translational histone modification > histone deacetylation > HD1 histone deacetylase family > class-I histone deacetylase activities
Child terms with annotated genes: Chromatin organisation > post-translational histone modification > histone deacetylation > HD1 histone deacetylase family > class-I histone deacetylase activities > SNL-HDA19 histone deacetylase complex > deacetylase component HDA19 (3); Chromatin organisation > post-translational histone modification > histone deacetylation > HD1 histone deacetylase family > class-I histone deacetylase activities > SNL-HDA19 histone deacetylase complex > key scaffold component SNL (3); Chromatin organisation > post-translational histone modification > histone deacetylation > HD1 histone deacetylase family > class-I histone deacetylase activities > SNL-HDA19 histone deacetylase complex > associated component SAP18 (2); Chromatin organisation > post-translational histone modification > histone deacetylation > HD1 histone deacetylase family > class-I histone deacetylase activities > SNL-HDA19 histone deacetylase complex > associated component SAP30 (2); Chromatin organisation > post-translational histone modification > histone deacetylation > HD1 histone deacetylase family > class-I histone deacetylase activities > SNL-HDA19 histone deacetylase complex > associated component HDC1/Rxt3 (2)
